Chorismate biosynthesis in Rahnella aquatilis CIP 78.65 = ATCC 33071

Class: Metabolic intermediate biosynthesis. Proteins placed by automatic annotation (unreviewed entries).

Sub-pathway: chorismate from D-erythrose 4-phosphate and phosphoenolpyruvate
Step 1 of 7: 3-deoxy-7-phosphoheptulonate synthase (EC 2.5.1.54). Genes: Rahaq2_2838 (H2IT85), Rahaq2_0761 (H2IW10), Rahaq2_3156 (H2IWI1)
  D-erythrose 4-phosphate + phosphoenolpyruvate + H2O = 7-phospho-2-dehydro-3-deoxy-D-arabino-heptonate + phosphate [RHEA:14717]
Step 2 of 7: 3-dehydroquinate synthase (EC 4.2.3.4). Genes: aroB (Rahaq2_0288, H2IQH4)
  7-phospho-2-dehydro-3-deoxy-D-arabino-heptonate = 3-dehydroquinate + phosphate [RHEA:21968]
Step 3 of 7: 3-dehydroquinate dehydratase (EC 4.2.1.10). Genes: aroQ (Rahaq2_4121, H2IUA7)
  3-dehydroquinate = 3-dehydroshikimate + H2O [RHEA:21096]
Step 4 of 7: shikimate dehydrogenase (NADP(+)) (EC 1.1.1.25). Genes: aroE (Rahaq2_0400, H2IS14)
  shikimate + NADP(+) = 3-dehydroshikimate + NADPH + H(+) [RHEA:17737]
Step 5 of 7: shikimate kinase (EC 2.7.1.71). Genes: aroK (Rahaq2_0287, H2IQH3), aroL (Rahaq2_3487, H2IZP3)
  shikimate + ATP = 3-phosphoshikimate + ADP + H(+) [RHEA:13121]
Step 6 of 7: 3-phosphoshikimate 1-carboxyvinyltransferase (EC 2.5.1.19). Genes: aroA (Rahaq2_1563, H2IRK5)
  3-phosphoshikimate + phosphoenolpyruvate = 5-O-(1-carboxyvinyl)-3-phosphoshikimate + phosphate [RHEA:21256]
Step 7 of 7: chorismate synthase (EC 4.2.3.5). Genes: aroC (Rahaq2_1285, H2INY7)
  5-O-(1-carboxyvinyl)-3-phosphoshikimate = chorismate + phosphate [RHEA:21020]
